IMP biosynthesis via de novo pathway in Chitinophaga varians

Class: Purine metabolism. Proteins placed by automatic annotation (unreviewed entries).

Sub-pathway: IMP from 5-formamido-1-(5-phospho-D-ribosyl)imidazole-4-carboxamide
Step 1 of 1: IMP cyclohydrolase (EC 3.5.4.10); phosphoribosylaminoimidazolecarboxamide formyltransferase (EC 2.1.2.3). Genes: purH (HGH92_12575, A0A847RTH1)
  IMP + H2O = 5-formamido-1-(5-phospho-D-ribosyl)imidazole-4-carboxamide [RHEA:18445]
  (6R)-10-formyltetrahydrofolate + 5-amino-1-(5-phospho-beta-D-ribosyl)imidazole-4-carboxamide = 5-formamido-1-(5-phospho-D-ribosyl)imidazole-4-carboxamide + (6S)-5,6,7,8-tetrahydrofolate [RHEA:22192]

Sub-pathway: N(1)-(5-phospho-D-ribosyl)glycinamide from 5-phospho-alpha-D-ribose 1-diphosphate
Step 2 of 2: phosphoribosylamine--glycine ligase (EC 6.3.4.13). Genes: purD (HGH92_08940, A0A847RU68)
  5-phospho-beta-D-ribosylamine + glycine + ATP = N(1)-(5-phospho-beta-D-ribosyl)glycinamide + ADP + phosphate + H(+) [RHEA:17453]

Sub-pathway: N(2)-formyl-N(1)-(5-phospho-D-ribosyl)glycinamide from N(1)-(5-phospho-D-ribosyl)glycinamide (10-formyl THF route)
Step 1 of 1: phosphoribosylglycinamide formyltransferase 1 (EC 2.1.2.2). Genes: purN (HGH92_10325, A0A847RNL8)
  N(1)-(5-phospho-beta-D-ribosyl)glycinamide + (6R)-10-formyltetrahydrofolate = N(2)-formyl-N(1)-(5-phospho-beta-D-ribosyl)glycinamide + (6S)-5,6,7,8-tetrahydrofolate + H(+) [RHEA:15053]

Sub-pathway: 5-amino-1-(5-phospho-D-ribosyl)imidazole from N(2)-formyl-N(1)-(5-phospho-D-ribosyl)glycinamide
Step 1 of 2: phosphoribosylformylglycinamidine synthase (EC 6.3.5.3). Genes: purS (HGH92_06865, A0A847RXF8), purL (HGH92_15970, A0A847S2P2)
  N(2)-formyl-N(1)-(5-phospho-beta-D-ribosyl)glycinamide + L-glutamine + ATP + H2O = 2-formamido-N(1)-(5-O-phospho-beta-D-ribosyl)acetamidine + L-glutamate + ADP + phosphate + H(+) [RHEA:17129]
Step 1 of 2: phosphoribosylformylglycinamidine synthase (EC 6.3.5.3); glutaminase (EC 3.5.1.2). Genes: purQ (HGH92_07360, A0A847RAM0)
  N(2)-formyl-N(1)-(5-phospho-beta-D-ribosyl)glycinamide + L-glutamine + ATP + H2O = 2-formamido-N(1)-(5-O-phospho-beta-D-ribosyl)acetamidine + L-glutamate + ADP + phosphate + H(+) [RHEA:17129]
  L-glutamine + H2O = L-glutamate + NH4(+) [RHEA:15889]
Step 2 of 2: phosphoribosylformylglycinamidine cyclo-ligase (EC 6.3.3.1). Genes: HGH92_17640 (A0A847RYH8)
  2-formamido-N(1)-(5-O-phospho-beta-D-ribosyl)acetamidine + ATP = 5-amino-1-(5-phospho-beta-D-ribosyl)imidazole + ADP + phosphate + H(+) [RHEA:23032]

Sub-pathway: 5-amino-1-(5-phospho-D-ribosyl)imidazole-4-carboxylate from 5-amino-1-(5-phospho-D-ribosyl)imidazole (N5-CAIR route)
Step 1 of 2: 5-(carboxyamino)imidazole ribonucleotide synthase (EC 6.3.4.18). Genes: purK (HGH92_30985, A0A847S1C4)
  5-amino-1-(5-phospho-beta-D-ribosyl)imidazole + hydrogencarbonate + ATP = 5-carboxyamino-1-(5-phospho-D-ribosyl)imidazole + ADP + phosphate + 2 H(+) [RHEA:19317]
Step 2 of 2: 5-(carboxyamino)imidazole ribonucleotide mutase (EC 5.4.99.18). Genes: purE (HGH92_30990, A0A847S7L9)
  5-carboxyamino-1-(5-phospho-D-ribosyl)imidazole + H(+) = 5-amino-1-(5-phospho-D-ribosyl)imidazole-4-carboxylate [RHEA:13193]

Sub-pathway: 5-amino-1-(5-phospho-D-ribosyl)imidazole-4-carboxamide from 5-amino-1-(5-phospho-D-ribosyl)imidazole-4-carboxylate
Step 1 of 2: phosphoribosylaminoimidazolesuccinocarboxamide synthase (EC 6.3.2.6). Genes: purC (HGH92_28990, A0A847S5N1)
  5-amino-1-(5-phospho-D-ribosyl)imidazole-4-carboxylate + L-aspartate + ATP = (2S)-2-[5-amino-1-(5-phospho-beta-D-ribosyl)imidazole-4-carboxamido]succinate + ADP + phosphate + 2 H(+) [RHEA:22628]
Step 2 of 2: adenylosuccinate lyase (EC 4.3.2.2). Genes: purB (HGH92_28115, A0A847S1H3)
  (2S)-2-[5-amino-1-(5-phospho-beta-D-ribosyl)imidazole-4-carboxamido]succinate = 5-amino-1-(5-phospho-beta-D-ribosyl)imidazole-4-carboxamide + fumarate [RHEA:23920]
  N(6)-(1,2-dicarboxyethyl)-AMP = fumarate + AMP [RHEA:16853]

Sub-pathway: formate from 10-formyl-5,6,7,8-tetrahydrofolate
Step 1 of 1: formyltetrahydrofolate deformylase (EC 3.5.1.10). Genes: purU (HGH92_04830, A0A847RS49)
  (6R)-10-formyltetrahydrofolate + H2O = (6S)-5,6,7,8-tetrahydrofolate + formate + H(+) [RHEA:19833]
